Peptidoglycan biosynthesis in Gordonia asplenii

Class: Cell wall biogenesis. Proteins placed by automatic annotation (unreviewed entries).

Member: D-alanine--D-alanine ligase (EC 6.3.2.4). Genes: ddl (HH308_28595, A0A848L8U4)
  2 D-alanine + ATP = D-alanyl-D-alanine + ADP + phosphate + H(+) [RHEA:11224]
Member: UDP-N-acetylmuramate dehydrogenase (EC 1.3.1.98). Genes: murB (HH308_06025, A0A848KX58)
  UDP-N-acetyl-alpha-D-muramate + NADP(+) = UDP-N-acetyl-3-O-(1-carboxyvinyl)-alpha-D-glucosamine + NADPH + H(+) [RHEA:12248]
Member: glutamate racemase (EC 5.1.1.3). Genes: murI (HH308_24080, A0A848L6J0)
  L-glutamate = D-glutamate [RHEA:12813]
Member: UDP-N-acetylmuramoyl-L-alanine--D-glutamate ligase (EC 6.3.2.9). Genes: murD (HH308_19095, A0A848KWZ5)
  UDP-N-acetyl-alpha-D-muramoyl-L-alanine + D-glutamate + ATP = UDP-N-acetyl-alpha-D-muramoyl-L-alanyl-D-glutamate + ADP + phosphate + H(+) [RHEA:16429]
Member: UDP-N-acetylglucosamine 1-carboxyvinyltransferase (EC 2.5.1.7). Genes: murA (HH308_27530, A0A848LBL4)
  phosphoenolpyruvate + UDP-N-acetyl-alpha-D-glucosamine = UDP-N-acetyl-3-O-(1-carboxyvinyl)-alpha-D-glucosamine + phosphate [RHEA:18681]
Member: UDP-N-acetylmuramate--L-alanine ligase (EC 6.3.2.8). Genes: murC (HH308_19080, A0A848L404)
  UDP-N-acetyl-alpha-D-muramate + L-alanine + ATP = UDP-N-acetyl-alpha-D-muramoyl-L-alanine + ADP + phosphate + H(+) [RHEA:23372]
Member: UDP-N-acetylmuramoyl-L-alanyl-D-glutamate--2,6-diaminopimelate ligase (EC 6.3.2.13). Genes: murE (HH308_19105, A0A848KXJ0)
  UDP-N-acetyl-alpha-D-muramoyl-L-alanyl-D-glutamate + meso-2,6-diaminopimelate + ATP = UDP-N-acetyl-alpha-D-muramoyl-L-alanyl-gamma-D-glutamyl-meso-2,6-diaminopimelate + ADP + phosphate + H(+) [RHEA:23676]
Member: peptidoglycan glycosyltransferase (EC 2.4.99.28). Genes: ftsW (HH308_19090, A0A848L406)
  [GlcNAc-(1->4)-Mur2Ac(oyl-L-Ala-gamma-D-Glu-L-Lys-D-Ala-D-Ala)](n)-di-trans,octa-cis-undecaprenyl diphosphate + beta-D-GlcNAc-(1->4)-Mur2Ac(oyl-L-Ala-gamma-D-Glu-L-Lys-D-Ala-D-Ala)-di-trans,octa-cis-undecaprenyl diphosphate = [GlcNAc-(1->4)-Mur2Ac(oyl-L-Ala-gamma-D-Glu-L-Lys-D-Ala-D-Ala)](n+1)-di-trans,octa-cis-undecaprenyl diphosphate + di-trans,octa-cis-undecaprenyl diphosphate + H(+) [RHEA:23708]
Member: UDP-N-acetylmuramoyl-tripeptide--D-alanyl-D-alanine ligase (EC 6.3.2.10). Genes: murF (HH308_28600, A0A848L2X5)
  D-alanyl-D-alanine + UDP-N-acetyl-alpha-D-muramoyl-L-alanyl-gamma-D-glutamyl-meso-2,6-diaminopimelate + ATP = UDP-N-acetyl-alpha-D-muramoyl-L-alanyl-gamma-D-glutamyl-meso-2,6-diaminopimeloyl-D-alanyl-D-alanine + ADP + phosphate + H(+) [RHEA:28374]
Member: phospho-N-acetylmuramoyl-pentapeptide-transferase (EC 2.7.8.13). Genes: mraY (HH308_19100, A0A848L2L9)
  UDP-N-acetyl-alpha-D-muramoyl-L-alanyl-gamma-D-glutamyl-meso-2,6-diaminopimeloyl-D-alanyl-D-alanine + di-trans,octa-cis-undecaprenyl phosphate = di-trans,octa-cis-undecaprenyl diphospho-N-acetyl-alpha-D-muramoyl-L-alanyl-D-glutamyl-meso-2,6-diaminopimeloyl-D-alanyl-D-alanine + UMP [RHEA:28386]
Member: undecaprenyldiphospho-muramoylpentapeptide beta-N-acetylglucosaminyltransferase (EC 2.4.1.227). Genes: murG (HH308_19085, A0A848KYL8)
  di-trans,octa-cis-undecaprenyl diphospho-N-acetyl-alpha-D-muramoyl-L-alanyl-D-glutamyl-meso-2,6-diaminopimeloyl-D-alanyl-D-alanine + UDP-N-acetyl-alpha-D-glucosamine = di-trans,octa-cis-undecaprenyl diphospho-[N-acetyl-alpha-D-glucosaminyl-(1->4)]-N-acetyl-alpha-D-muramoyl-L-alanyl-D-glutamyl-meso-2,6-diaminopimeloyl-D-alanyl-D-alanine + UDP + H(+) [RHEA:31227]
Member: lipid II isoglutaminyl synthase (glutamine-hydrolyzing) (EC 6.3.5.13); glutaminase (EC 3.5.1.2). Genes: gatD (HH308_28870, A0A848LCF6)
  beta-D-GlcNAc-(1->4)-Mur2Ac(oyl-L-Ala-gamma-D-Glu-L-Lys-D-Ala-D-Ala)-di-trans,octa-cis-undecaprenyl diphosphate + L-glutamine + ATP + H2O = beta-D-GlcNAc-(1->4)-Mur2Ac(oyl-L-Ala-D-isoglutaminyl-L-Lys-D-Ala-D-Ala)-di-trans,octa-cis-undecaprenyl diphosphate + L-glutamate + ADP + phosphate + H(+) [RHEA:57928]
  L-glutamine + H2O = L-glutamate + NH4(+) [RHEA:15889]
Member: lipid II isoglutaminyl synthase (glutamine-hydrolyzing) (EC 6.3.5.13). Genes: murT (HH308_28875, A0A848L3D1)
  beta-D-GlcNAc-(1->4)-Mur2Ac(oyl-L-Ala-gamma-D-Glu-L-Lys-D-Ala-D-Ala)-di-trans,octa-cis-undecaprenyl diphosphate + L-glutamine + ATP + H2O = beta-D-GlcNAc-(1->4)-Mur2Ac(oyl-L-Ala-D-isoglutaminyl-L-Lys-D-Ala-D-Ala)-di-trans,octa-cis-undecaprenyl diphosphate + L-glutamate + ADP + phosphate + H(+) [RHEA:57928]
  beta-D-GlcNAc-(1->4)-Mur2Ac(oyl-L-Ala-gamma-D-Glu-L-Lys-D-Ala-D-Ala)-di-trans,octa-cis-undecaprenyl diphosphate + ATP = beta-D-GlcNAc-(1->4)-Mur2Ac(oyl-L-Ala-gamma-D-O-P-Glu-L-Lys-D-Ala-D-Ala)-di-trans,octa-cis-undecaprenyl diphosphate + ADP [RHEA:59488]
  beta-D-GlcNAc-(1->4)-Mur2Ac(oyl-L-Ala-gamma-D-O-P-Glu-L-Lys-D-Ala-D-Ala)-di-trans,octa-cis-undecaprenyl diphosphate + NH4(+) = beta-D-GlcNAc-(1->4)-Mur2Ac(oyl-L-Ala-D-isoglutaminyl-L-Lys-D-Ala-D-Ala)-di-trans,octa-cis-undecaprenyl diphosphate + phosphate + H(+) [RHEA:57932]
Other members. Genes: HH308_06070 (A0A848KQY8), HH308_00360 (A0A848KU22), HH308_21315 (A0A848KYJ8), HH308_21335 (A0A848L561)
